Oxidative phosphorylation in Mycolicibacterium holsaticum

Class: Energy metabolism. Proteins placed by automatic annotation (unreviewed entries).

Member: cytochrome-c oxidase (EC 7.1.1.9). Genes: BHQ17_27615 (A0A1E3R3B5), BHQ17_10275 (A0A1E3RWJ3)
  4 Fe(II)-[cytochrome c] + O2 + 8 H(+)(in) = 4 Fe(III)-[cytochrome c] + 2 H2O + 4 H(+)(out) [RHEA:11436]
